Pathway: Efferocytosis - Caenorhabditis remanei (nematode)
KEGG pathway crq04148
Organism: Caenorhabditis remanei (nematode) (Eukaryotes > Animals > other Ecdysozoa > Nematodes)
Derived from the reference map by orthology, which does not show that the pathway is active here.
Class: Cellular Processes > Transport and catabolism

[Interactions and regulation (reference wiring, genes placed by orthology)]
  GCK72_025305 [XKR4_6_7] changes state to Phosphatidylserine.
  GCK72_017871 [CALR] binds GCK72_002221 [LRP1].
  GCK72_002221 [LRP1] binds GCK72_010576 [GULP1].
  GCK72_010576 [GULP1] activates GCK72_013278 [RAC1]/GCK72_023804 [RAC1].
  GCK72_013278 [RAC1]/GCK72_023804 [RAC1] activates GCK72_000798 [ABCA1].
  GCK72_001582 [MEGF10_11] binds GCK72_010576 [GULP1].
  GCK72_000914 [MAP2K1] phosphorylates GCK72_009059 [ERK]/GCK72_009201 [ERK].
  GCK72_009059 [ERK]/GCK72_009201 [ERK] indirectly induces expression of GCK72_010393 [ATP2A].
  GCK72_010393 [ATP2A] indirectly inhibits GCK72_014913 [CAMK2].
  GCK72_014913 [CAMK2] phosphorylates GCK72_014749 [P38]/GCK72_014748 [P38]/GCK72_014747 [P38].
  GCK72_014749 [P38]/GCK72_014748 [P38]/GCK72_014747 [P38] phosphorylates GCK72_015742 [MAPKAPK2].
  GCK72_005993 [DUSP2S]/GCK72_013768 [DUSP2S] inhibits GCK72_009059 [ERK]/GCK72_009201 [ERK].
  NAD+ activates GCK72_014969 [SIRT1].
  GCK72_014969 [SIRT1] activates GCK72_009939 [PBX1]/GCK72_025423 [PBX1].
  GCK72_007933 [PQLC2] changes state to L-Arginine.
  GCK72_005459 [VPS11] group (GCK72_005459 [VPS11], GCK72_010711 [VPS16], GCK72_004505 [VPS18], GCK72_008598 [VPS33A], GCK72_020374 [VPS39], GCK72_024401 [VPS41]) binds GCK72_006610 [RAB7A].

[Genes]
  GCK72_004885: hypothetical protein [K04718; EC 2.7.1.91]
  GCK72_021903: hypothetical protein [K16343; EC 3.1.1.4]
  GCK72_023465: hypothetical protein [K16343; EC 3.1.1.4]
  GCK72_000798: hypothetical protein [K05641]
  GCK72_024847: hypothetical protein [K06059; EC 3.4.24.86]
  GCK72_002527: hypothetical protein [K06704; EC 3.4.24.81]
  GCK72_021935: hypothetical protein [K08268]
  GCK72_002318: hypothetical protein [K09097]
  GCK72_009059: hypothetical protein [K04371; EC 2.7.11.24]
  GCK72_009201: hypothetical protein [K04371; EC 2.7.11.24]
  GCK72_000914: hypothetical protein [K04368; EC 2.7.12.2]
  GCK72_010254: hypothetical protein [K05870]
  GCK72_010393: hypothetical protein [K05853; EC 7.2.2.10]
  GCK72_014913: hypothetical protein [K04515; EC 2.7.11.17]
  GCK72_014749: hypothetical protein [K04441; EC 2.7.11.24]
  GCK72_014748: hypothetical protein [K04441; EC 2.7.11.24]
  GCK72_014747: hypothetical protein [K04441; EC 2.7.11.24]
  GCK72_015742: hypothetical protein [K04443; EC 2.7.11.1]
  GCK72_005993: hypothetical protein [K04459; EC 3.1.3.16, 3.1.3.48]
  GCK72_013768: hypothetical protein [K04459; EC 3.1.3.16, 3.1.3.48]
  GCK72_025305: hypothetical protein [K26811]
  GCK72_014619: hypothetical protein [K26935]
  GCK72_000321: hypothetical protein [K05725; EC 2.7.10.2]
  GCK72_016339: hypothetical protein [K04438]
  GCK72_002316: hypothetical protein [K12366]
  GCK72_013278: hypothetical protein [K04392]
  GCK72_023804: hypothetical protein [K04392]
  GCK72_017871: hypothetical protein [K08057]
  GCK72_002221: hypothetical protein [K04550]
  GCK72_001582: hypothetical protein [K24068]
  GCK72_010576: hypothetical protein [K23285]
  GCK72_014274: hypothetical protein [K20178]
  GCK72_005459: hypothetical protein [K20179]
  GCK72_010711: hypothetical protein [K20180]
  GCK72_004505: hypothetical protein [K20181]
  GCK72_008598: hypothetical protein [K20182]
  GCK72_025514: hypothetical protein [K07881]
  GCK72_020374: hypothetical protein [K20183]
  GCK72_024401: hypothetical protein [K20184]
  GCK72_006610: hypothetical protein [K07897; EC 3.6.5.2]
  GCK72_007933: hypothetical protein [K23678]
  GCK72_002193: hypothetical protein [K01581; EC 4.1.1.17]
  GCK72_018014: hypothetical protein [K01581; EC 4.1.1.17]
  GCK72_019148: hypothetical protein [K08765; EC 2.3.1.21]
  GCK72_007081: hypothetical protein [K08765; EC 2.3.1.21]
  GCK72_014752: hypothetical protein [K00411; EC 7.1.1.8]
  GCK72_014969: hypothetical protein [K11411; EC 2.3.1.286]
  GCK72_009939: hypothetical protein [K09355]
  GCK72_025423: hypothetical protein [K09355]
  GCK72_020096: hypothetical protein [K01052; EC 3.1.1.13]
  GCK72_017638: hypothetical protein [K01052; EC 3.1.1.13]
  GCK72_000206: hypothetical protein [K06129; EC 3.1.1.5]
  GCK72_008039: hypothetical protein [K07299]
  GCK72_018991: hypothetical protein [K07299]
  GCK72_023166: hypothetical protein [K13302; EC 2.7.11.1]
  GCK72_006152: hypothetical protein [K07293; EC 3.1.3.48]
